EMBL GEMs Streptomyces albus subsp albus NRRL F 4971: Purine metabolism
Organism: Streptomyces albus subsp albus NRRL F 4971
3 reactions and 1 gene.
The model file names no subsystems; reactions are grouped by the subsystem or pathway that their identifiers have in BiGG, VMH, KEGG or MetaCyc, so a group may be only a fragment of its pathway.

reaction | equation | compartment | EC | gene rule | PMID
ALLTNt2r: Allantoin transport in via proton symport | Allantoin [extracellular space] + H+ [extracellular space] <=> Allantoin [cytosol] + H+ [cytosol] | several | - | - | -
DGNSK: Deoxyguanosine kinase | ATP + Deoxyguanosine => ADP + DGMP + H+ | cytosol | 2.7.1.113, 2.7.1.145, 2.7.1.74 | - | -
NDPK9: Nucleoside diphosphate kinase  ATPIDP | ATP + IDP => ADP + ITP | cytosol | 2.7.4.6 | WP_030547253.1 | -